Organism: Marchantia polymorpha subsp. ruderalis. Proteins placed by automatic annotation (unreviewed entries).

Sub-pathway: glutaryl-CoA from L-lysine
Step 6 of 6: dihydrolipoyllysine-residue succinyltransferase (EC 2.3.1.61). Genes: AXG93_3426s1290 (A0A176VF59)
  N(6)-[(R)-dihydrolipoyl]-L-lysyl-[protein] + succinyl-CoA = N(6)-[(R)-S(8)-succinyldihydrolipoyl]-L-lysyl-[protein] + CoA [RHEA:15213]

Not placed at a step:
Other members. Genes: AXG93_3524s1170 (A0A176WU26)

Pathway: L-lysine degradation via saccharopine pathway (amino-acid degradation) in Marchantia polymorpha subsp. ruderalis.
